Organism: Anaerobacillus arseniciselenatis. Proteins placed by automatic annotation (unreviewed entries).

Sub-pathway: L-histidine from 5-phospho-alpha-D-ribose 1-diphosphate
Step 7 of 9: histidinol-phosphate transaminase (EC 2.6.1.9). Genes: hisC (BKP35_02290, A0A1S2LTJ4)
  L-histidinol phosphate + 2-oxoglutarate = 3-(imidazol-4-yl)-2-oxopropyl phosphate + L-glutamate [RHEA:23744]
Step 8 of 9: histidinol-phosphatase (EC 3.1.3.15). Genes: BKP35_02615 (A0A1S2LTM6)
  L-histidinol phosphate + H2O = L-histidinol + phosphate [RHEA:14465]

Pathway: L-histidine biosynthesis (amino-acid biosynthesis) in Anaerobacillus arseniciselenatis.
